Pyridoxine 5'-phosphate biosynthesis in Nitratiruptor tergarcus DSM 16512

Class: Cofactor biosynthesis. Proteins placed by automatic annotation (unreviewed entries).

Sub-pathway: pyridoxine 5'-phosphate from D-erythrose 4-phosphate
Step 4 of 5: 4-hydroxythreonine-4-phosphate dehydrogenase (EC 1.1.1.262). Genes: pdxA (SAMN05660197_1689, A0A1W1WUA9)
  4-(phosphooxy)-L-threonine + NAD(+) = 3-amino-2-oxopropyl phosphate + CO2 + NADH [RHEA:32275]
Step 5 of 5: pyridoxine 5'-phosphate synthase (EC 2.6.99.2). Genes: pdxJ (SAMN05660197_1688, A0A1W1WUE9)
  3-amino-2-oxopropyl phosphate + 1-deoxy-D-xylulose 5-phosphate = pyridoxine 5'-phosphate + phosphate + 2 H2O + H(+) [RHEA:15265]
